MapMan bin: Protein homeostasis > ubiquitin-proteasome system > membrane-associated protein degradation > ER-associated protein degradation (ERAD) > delivery to proteasome > ubiquitin shuttling factor (DSK2)
Species: Miscanthus sinensis
Database: MapMan bin assignment (PLAZA 5.0)
Identifier: 19.2.4.2.4.3
Parent bin: Protein homeostasis > ubiquitin-proteasome system > membrane-associated protein degradation > ER-associated protein degradation (ERAD) > delivery to proteasome

Genes assigned to this bin (4):
- Misin01G174100
- Misin01G495800
- Misin02G283300
- Misin02G504200
